One subsystem of AGORA2 Blautia producta ERR2221380, a genome-scale metabolic model of Blautia producta ERR2221380, version 2.01: 134 reactions and 176 genes (part 2 of 2).

59. Glycyl-L-methionine transport via ABC system
   ATP [cytosol] + Glycyl-L-methionine [extracellular space] + H2O [cytosol] -> ADP [cytosol] + Glycyl-L-methionine [cytosol] + H+ [cytosol] + phosphate [cytosol]
   Genes: (ERR2221380.contigs.RAST.CDS.2250 or ERR2221380.contigs.RAST.CDS.4361 or ERR2221380.contigs.RAST.CDS.4156 or ERR2221380.contigs.RAST.CDS.2534 or ERR2221380.contigs.RAST.CDS.1725 or ERR2221380.contigs.RAST.CDS.1706) or (ERR2221380.contigs.RAST.CDS.5284 or ERR2221380.contigs.RAST.CDS.823) or (ERR2221380.contigs.RAST.CDS.1707 or ERR2221380.contigs.RAST.CDS.2535 or ERR2221380.contigs.RAST.CDS.5286 or ERR2221380.contigs.RAST.CDS.4157 or ERR2221380.contigs.RAST.CDS.4362) or (ERR2221380.contigs.RAST.CDS.1698 or ERR2221380.contigs.RAST.CDS.4366 or ERR2221380.contigs.RAST.CDS.1703 or ERR2221380.contigs.RAST.CDS.2538 or ERR2221380.contigs.RAST.CDS.4160) or (ERR2221380.contigs.RAST.CDS.1727 or ERR2221380.contigs.RAST.CDS.5285 or ERR2221380.contigs.RAST.CDS.822 or ERR2221380.contigs.RAST.CDS.1791)

60. Glycyl-L-phenylalanine transport via ABC system
   ATP [cytosol] + Glycylphenylalanine [extracellular space] + H2O [cytosol] -> ADP [cytosol] + Glycylphenylalanine [cytosol] + H+ [cytosol] + phosphate [cytosol]
   Genes: (ERR2221380.contigs.RAST.CDS.4361 or ERR2221380.contigs.RAST.CDS.2250 or ERR2221380.contigs.RAST.CDS.4156 or ERR2221380.contigs.RAST.CDS.2534 or ERR2221380.contigs.RAST.CDS.1725 or ERR2221380.contigs.RAST.CDS.1706) or (ERR2221380.contigs.RAST.CDS.5284 or ERR2221380.contigs.RAST.CDS.823) or (ERR2221380.contigs.RAST.CDS.5286 or ERR2221380.contigs.RAST.CDS.4157 or ERR2221380.contigs.RAST.CDS.4362 or ERR2221380.contigs.RAST.CDS.1707 or ERR2221380.contigs.RAST.CDS.2535) or (ERR2221380.contigs.RAST.CDS.2538 or ERR2221380.contigs.RAST.CDS.4160 or ERR2221380.contigs.RAST.CDS.4366 or ERR2221380.contigs.RAST.CDS.1698 or ERR2221380.contigs.RAST.CDS.1703) or (ERR2221380.contigs.RAST.CDS.822 or ERR2221380.contigs.RAST.CDS.1791 or ERR2221380.contigs.RAST.CDS.1727 or ERR2221380.contigs.RAST.CDS.5285)

61. Glycyl-L-proline transport via ABC system
   ATP [cytosol] + Glycylproline [extracellular space] + H2O [cytosol] -> ADP [cytosol] + Glycylproline [cytosol] + H+ [cytosol] + phosphate [cytosol]
   Genes: (ERR2221380.contigs.RAST.CDS.1725 or ERR2221380.contigs.RAST.CDS.2534 or ERR2221380.contigs.RAST.CDS.1706 or ERR2221380.contigs.RAST.CDS.4156 or ERR2221380.contigs.RAST.CDS.4361 or ERR2221380.contigs.RAST.CDS.2250) or (ERR2221380.contigs.RAST.CDS.823 or ERR2221380.contigs.RAST.CDS.5284) or (ERR2221380.contigs.RAST.CDS.1707 or ERR2221380.contigs.RAST.CDS.2535 or ERR2221380.contigs.RAST.CDS.4157 or ERR2221380.contigs.RAST.CDS.5286 or ERR2221380.contigs.RAST.CDS.4362) or (ERR2221380.contigs.RAST.CDS.1703 or ERR2221380.contigs.RAST.CDS.4366 or ERR2221380.contigs.RAST.CDS.1698 or ERR2221380.contigs.RAST.CDS.4160 or ERR2221380.contigs.RAST.CDS.2538) or (ERR2221380.contigs.RAST.CDS.5285 or ERR2221380.contigs.RAST.CDS.1727 or ERR2221380.contigs.RAST.CDS.822 or ERR2221380.contigs.RAST.CDS.1791)

62. Glycyl-L-tyrosine transport via ABC system
   ATP [cytosol] + Glycyl-L-tyrosine [extracellular space] + H2O [cytosol] -> ADP [cytosol] + Glycyl-L-tyrosine [cytosol] + H+ [cytosol] + phosphate [cytosol]
   Genes: (ERR2221380.contigs.RAST.CDS.2250 or ERR2221380.contigs.RAST.CDS.4361 or ERR2221380.contigs.RAST.CDS.2534 or ERR2221380.contigs.RAST.CDS.1706 or ERR2221380.contigs.RAST.CDS.1725 or ERR2221380.contigs.RAST.CDS.4156) or (ERR2221380.contigs.RAST.CDS.823 or ERR2221380.contigs.RAST.CDS.5284) or (ERR2221380.contigs.RAST.CDS.5286 or ERR2221380.contigs.RAST.CDS.4157 or ERR2221380.contigs.RAST.CDS.4362 or ERR2221380.contigs.RAST.CDS.1707 or ERR2221380.contigs.RAST.CDS.2535) or (ERR2221380.contigs.RAST.CDS.1703 or ERR2221380.contigs.RAST.CDS.4366 or ERR2221380.contigs.RAST.CDS.1698 or ERR2221380.contigs.RAST.CDS.4160 or ERR2221380.contigs.RAST.CDS.2538) or (ERR2221380.contigs.RAST.CDS.5285 or ERR2221380.contigs.RAST.CDS.1727 or ERR2221380.contigs.RAST.CDS.1791 or ERR2221380.contigs.RAST.CDS.822)

63. H2O Transport via Diffusion
   H2O [extracellular space] <-> H2O [cytosol]

64. hydrogen transport
   Hydrogen [cytosol] <-> Hydrogen [extracellular space]

65. Heme transport via ABC system, EC 3.6.3.41
   ATP [cytosol] + H2O [cytosol] + Protoheme [extracellular space] -> ADP [cytosol] + H+ [cytosol] + Protoheme [cytosol] + phosphate [cytosol]

66. hexanesulfonate transport via ABC system
   ATP [cytosol] + H2O [cytosol] + hexanesulfonate [extracellular space] -> ADP [cytosol] + H+ [cytosol] + hexanesulfonate [cytosol] + phosphate [cytosol]
   Genes: unknown genes and ERR2221380.contigs.RAST.CDS.3348

67. Mercury (Hg+2) ABC transporter
   ATP [cytosol] + H2O [cytosol] + Hg2+ [cytosol] -> ADP [cytosol] + H+ [cytosol] + Hg2+ [extracellular space] + phosphate [cytosol]
   Genes: ERR2221380.contigs.RAST.CDS.3760 or ERR2221380.contigs.RAST.CDS.4729 or ERR2221380.contigs.RAST.CDS.4605 or ERR2221380.contigs.RAST.CDS.592 or ERR2221380.contigs.RAST.CDS.3598

68. Hypoxanthine Transport
   Hypoxanthine [extracellular space] <-> Hypoxanthine [cytosol]
   Genes: ERR2221380.contigs.RAST.CDS.4409 or ERR2221380.contigs.RAST.CDS.3532

69. L-isoleucine transport via ABC system
   ATP [cytosol] + H2O [cytosol] + L-isoleucine [extracellular space] -> ADP [cytosol] + H+ [cytosol] + L-isoleucine [cytosol] + phosphate [cytosol]
   Genes: ERR2221380.contigs.RAST.CDS.1567

70. L-isoleucine reversible transport via proton symport
   H+ [extracellular space] + L-isoleucine [extracellular space] <-> H+ [cytosol] + L-isoleucine [cytosol]
   Genes: ERR2221380.contigs.RAST.CDS.3514 or ERR2221380.contigs.RAST.CDS.5337

71. isethionate transport via ABC system
   ATP [cytosol] + H2O [cytosol] + Isethionic acid [extracellular space] -> ADP [cytosol] + H+ [cytosol] + Isethionic acid [cytosol] + phosphate [cytosol]
   Genes: ERR2221380.contigs.RAST.CDS.3348 and unknown genes

72. lactose transport via ABC system (import)
   ATP [cytosol] + H2O [cytosol] + Lactose [extracellular space] -> ADP [cytosol] + H+ [cytosol] + Lactose [cytosol] + phosphate [cytosol]
   Genes: unknown genes and ERR2221380.contigs.RAST.CDS.4898

73. L-cysteate transport via ABC system
   L-cysteate(1-) [extracellular space] + ATP [cytosol] + H2O [cytosol] -> L-cysteate(1-) [cytosol] + ADP [cytosol] + H+ [cytosol] + phosphate [cytosol]
   Genes: unknown genes and ERR2221380.contigs.RAST.CDS.3348

74. L-leucine transport via ABC system
   ATP [cytosol] + H2O [cytosol] + L-leucine [extracellular space] -> ADP [cytosol] + H+ [cytosol] + L-leucine [cytosol] + phosphate [cytosol]
   Genes: ERR2221380.contigs.RAST.CDS.1567

75. L-leucine reversible transport via proton symport
   H+ [extracellular space] + L-leucine [extracellular space] <-> H+ [cytosol] + L-leucine [cytosol]
   Genes: ERR2221380.contigs.RAST.CDS.5337 or ERR2221380.contigs.RAST.CDS.3514

76. L-lysine transport out via proton antiport reversible
   H+ [extracellular space] + L-lysine [cytosol] <-> H+ [cytosol] + L-lysine [extracellular space]
   Genes: ERR2221380.contigs.RAST.CDS.2032

77. L-Lactate Reversible Transport via Proton Symport
   H+ [extracellular space] + L-lactate [extracellular space] <-> H+ [cytosol] + L-lactate [cytosol]

78. maltohexaose transport via ABC system
   ATP [cytosol] + H2O [cytosol] + Maltohexaose [extracellular space] -> ADP [cytosol] + H+ [cytosol] + Maltohexaose [cytosol] + phosphate [cytosol]
   Genes: (ERR2221380.contigs.RAST.CDS.4476 or ERR2221380.contigs.RAST.CDS.2833 or ERR2221380.contigs.RAST.CDS.3505 or ERR2221380.contigs.RAST.CDS.4486) or (ERR2221380.contigs.RAST.CDS.2834 or ERR2221380.contigs.RAST.CDS.2712 or ERR2221380.contigs.RAST.CDS.4485 or ERR2221380.contigs.RAST.CDS.1072 or ERR2221380.contigs.RAST.CDS.4709 or ERR2221380.contigs.RAST.CDS.3506 or ERR2221380.contigs.RAST.CDS.5103) or ERR2221380.contigs.RAST.CDS.5105 or (ERR2221380.contigs.RAST.CDS.2832 or ERR2221380.contigs.RAST.CDS.611 or ERR2221380.contigs.RAST.CDS.4487)

79. Maltotriose transport via ABC system, EC 3.6.3
   ATP [cytosol] + H2O [cytosol] + maltotriose [extracellular space] -> ADP [cytosol] + H+ [cytosol] + maltotriose [cytosol] + phosphate [cytosol]
   Genes: (ERR2221380.contigs.RAST.CDS.4487 or ERR2221380.contigs.RAST.CDS.2832 or ERR2221380.contigs.RAST.CDS.611) and ERR2221380.contigs.RAST.CDS.5105 and (ERR2221380.contigs.RAST.CDS.1072 or ERR2221380.contigs.RAST.CDS.4485 or ERR2221380.contigs.RAST.CDS.2712 or ERR2221380.contigs.RAST.CDS.2834 or ERR2221380.contigs.RAST.CDS.5103 or ERR2221380.contigs.RAST.CDS.3506 or ERR2221380.contigs.RAST.CDS.4709) and (ERR2221380.contigs.RAST.CDS.4486 or ERR2221380.contigs.RAST.CDS.3505 or ERR2221380.contigs.RAST.CDS.4476 or ERR2221380.contigs.RAST.CDS.2833)

80. maltose transport via ABC system, EC 3.6.3.19
   ATP [cytosol] + H2O [cytosol] + Maltose [extracellular space] -> ADP [cytosol] + H+ [cytosol] + Maltose [cytosol] + phosphate [cytosol]
   Genes: ERR2221380.contigs.RAST.CDS.5105 or ((ERR2221380.contigs.RAST.CDS.2194 or ERR2221380.contigs.RAST.CDS.2280 or ERR2221380.contigs.RAST.CDS.5355 or ERR2221380.contigs.RAST.CDS.2471 or ERR2221380.contigs.RAST.CDS.2480 or ERR2221380.contigs.RAST.CDS.4931) and (ERR2221380.contigs.RAST.CDS.2264 or ERR2221380.contigs.RAST.CDS.2196 or ERR2221380.contigs.RAST.CDS.2793 or ERR2221380.contigs.RAST.CDS.2479 or ERR2221380.contigs.RAST.CDS.3633 or ERR2221380.contigs.RAST.CDS.2973 or ERR2221380.contigs.RAST.CDS.2279 or ERR2221380.contigs.RAST.CDS.2470) and (ERR2221380.contigs.RAST.CDS.3632 or ERR2221380.contigs.RAST.CDS.1050 or ERR2221380.contigs.RAST.CDS.4475 or ERR2221380.contigs.RAST.CDS.2278 or ERR2221380.contigs.RAST.CDS.2469 or ERR2221380.contigs.RAST.CDS.1762)) or (ERR2221380.contigs.RAST.CDS.5105 or ERR2221380.contigs.RAST.CDS.949) or unknown genes and ERR2221380.contigs.RAST.CDS.4898) or ((ERR2221380.contigs.RAST.CDS.3505 or ERR2221380.contigs.RAST.CDS.4486 or ERR2221380.contigs.RAST.CDS.4476 or ERR2221380.contigs.RAST.CDS.2833) and (ERR2221380.contigs.RAST.CDS.1072 or ERR2221380.contigs.RAST.CDS.4485 or ERR2221380.contigs.RAST.CDS.2712 or ERR2221380.contigs.RAST.CDS.2834 or ERR2221380.contigs.RAST.CDS.3506 or ERR2221380.contigs.RAST.CDS.5103 or ERR2221380.contigs.RAST.CDS.4709) and (ERR2221380.contigs.RAST.CDS.4487 or ERR2221380.contigs.RAST.CDS.611 or ERR2221380.contigs.RAST.CDS.2832))

81. maltose transport via PEP:Pyr PTS
   Maltose [extracellular space] + Phosphoenolpyruvate [cytosol] -> Maltose 6-phosphate [cytosol] + Pyruvate [cytosol]
   Genes: unknown genes and (ERR2221380.contigs.RAST.CDS.1407 or ERR2221380.contigs.RAST.CDS.3461) and unknown gene

82. mannotriose transport via ABC transporter
   ATP [cytosol] + H2O [cytosol] + mannotriose (beta-1,4) [extracellular space] -> ADP [cytosol] + H+ [cytosol] + mannotriose (beta-1,4) [cytosol] + phosphate [cytosol]

83. mannose transport via ABC transporter
   ATP [cytosol] + H2O [cytosol] + D-Mannose [extracellular space] -> ADP [cytosol] + H+ [cytosol] + D-Mannose [cytosol] + phosphate [cytosol]

84. D-mannose transport via PEP:Pyr PTS
   D-Mannose [extracellular space] + Phosphoenolpyruvate [cytosol] -> D-Mannose 6-phosphate [cytosol] + Pyruvate [cytosol]
   Genes: unknown genes and (ERR2221380.contigs.RAST.CDS.1407 or ERR2221380.contigs.RAST.CDS.3461) and unknown genes

85. Melibiose transport in via symport, reversible
   H+ [extracellular space] + Melibiose [extracellular space] <-> H+ [cytosol] + Melibiose [cytosol]
   Genes: ERR2221380.contigs.RAST.CDS.3260

86. L-methionyl-L-alanine transport via ABC system
   ATP [cytosol] + H2O [cytosol] + L-methionyl-L-alanine [extracellular space] -> ADP [cytosol] + H+ [cytosol] + L-methionyl-L-alanine [cytosol] + phosphate [cytosol]
   Genes: (ERR2221380.contigs.RAST.CDS.2250 or ERR2221380.contigs.RAST.CDS.4361 or ERR2221380.contigs.RAST.CDS.4156 or ERR2221380.contigs.RAST.CDS.1725 or ERR2221380.contigs.RAST.CDS.2534 or ERR2221380.contigs.RAST.CDS.1706) or (ERR2221380.contigs.RAST.CDS.5284 or ERR2221380.contigs.RAST.CDS.823) or (ERR2221380.contigs.RAST.CDS.4362 or ERR2221380.contigs.RAST.CDS.4157 or ERR2221380.contigs.RAST.CDS.5286 or ERR2221380.contigs.RAST.CDS.2535 or ERR2221380.contigs.RAST.CDS.1707) or (ERR2221380.contigs.RAST.CDS.2538 or ERR2221380.contigs.RAST.CDS.4160 or ERR2221380.contigs.RAST.CDS.4366 or ERR2221380.contigs.RAST.CDS.1698 or ERR2221380.contigs.RAST.CDS.1703) or (ERR2221380.contigs.RAST.CDS.822 or ERR2221380.contigs.RAST.CDS.1791 or ERR2221380.contigs.RAST.CDS.1727 or ERR2221380.contigs.RAST.CDS.5285)

87. Menaquinone secretion (menaquinone 7)
   Menaquinone 7 [extracellular space] -> Menaquinone 7 [cytosol]

88. mannitol transport via PEP:Pyr PTS
   D-Mannitol [extracellular space] + Phosphoenolpyruvate [cytosol] -> D-Mannitol 1-phosphate [cytosol] + Pyruvate [cytosol]
   Genes: unknown gene and (ERR2221380.contigs.RAST.CDS.3461 or ERR2221380.contigs.RAST.CDS.1407) and unknown genes

89. manganese transport in via proton symport
   H+ [extracellular space] + Mn2+ [extracellular space] -> H+ [cytosol] + Mn2+ [cytosol]

90. MOPS transport via ABC system
   ATP [cytosol] + H2O [cytosol] + 3-(n-Morpholino)Propanesulfonic Acid [extracellular space] -> ADP [cytosol] + H+ [cytosol] + 3-(n-Morpholino)Propanesulfonic Acid [cytosol] + phosphate [cytosol]
   Genes: unknown genes and ERR2221380.contigs.RAST.CDS.3348

91. methanesulfonate transport via ABC system (periplasm)
   ATP [cytosol] + H2O [cytosol] + methanesulfonate [extracellular space] -> ADP [cytosol] + H+ [cytosol] + methanesulfonate [cytosol] + phosphate [cytosol]
   Genes: unknown genes and ERR2221380.contigs.RAST.CDS.3348

92. Sodium Proton Antiporter (H:Na Is 1:1)
   H+ [extracellular space] + Sodium [cytosol] <-> H+ [cytosol] + Sodium [extracellular space]
   Genes: (ERR2221380.contigs.RAST.CDS.3136 or ERR2221380.contigs.RAST.CDS.2666 or ERR2221380.contigs.RAST.CDS.983) or ((ERR2221380.contigs.RAST.CDS.3421 or ERR2221380.contigs.RAST.CDS.621 or ERR2221380.contigs.RAST.CDS.1560) and (ERR2221380.contigs.RAST.CDS.983 or ERR2221380.contigs.RAST.CDS.2666 or ERR2221380.contigs.RAST.CDS.3136))

93. Transport of Ammonium ion, EC 3.2.1.18
   Ammonium [extracellular space] <-> Ammonium [cytosol]

94. O2 transport in via diffusion
   O2 [extracellular space] -> O2 [cytosol]

95. Octadecanoate transport via proton symport
   H+ [extracellular space] + octadecanoate (n-C18:0) [extracellular space] -> H+ [cytosol] + octadecanoate (n-C18:0) [cytosol]

96. Lead (Pb+2) ABC transporter
   ATP [cytosol] + H2O [cytosol] + Lead [cytosol] -> ADP [cytosol] + H+ [cytosol] + Lead [extracellular space] + phosphate [cytosol]
   Genes: ERR2221380.contigs.RAST.CDS.4729 or ERR2221380.contigs.RAST.CDS.3598 or ERR2221380.contigs.RAST.CDS.4605 or ERR2221380.contigs.RAST.CDS.592 or ERR2221380.contigs.RAST.CDS.3760

97. L-phenylalanine reversible transport via proton symport
   H+ [extracellular space] + L-phenylalanine [extracellular space] <-> H+ [cytosol] + L-phenylalanine [cytosol]

98. phosphate transport via ABC system, EC 3.6.3.27
   ATP [cytosol] + H2O [cytosol] + phosphate [extracellular space] -> ADP [cytosol] + H+ [cytosol] + 2 phosphate [cytosol]
   Genes: ERR2221380.contigs.RAST.CDS.3477 and ERR2221380.contigs.RAST.CDS.3479 and ERR2221380.contigs.RAST.CDS.3476 and ERR2221380.contigs.RAST.CDS.3478

99. PIt7ir
   3 Sodium [extracellular space] + phosphate [extracellular space] -> 3 Sodium [cytosol] + phosphate [cytosol]
   Genes: ERR2221380.contigs.RAST.CDS.3587 or ERR2221380.contigs.RAST.CDS.4796

100. Pantothenate transport via ECF transporter
   ATP [cytosol] + H2O [cytosol] + (R)-Pantothenate [extracellular space] -> ADP [cytosol] + H+ [cytosol] + phosphate [cytosol] + (R)-Pantothenate [cytosol]

101. proline transporter
   Sodium [extracellular space] + L-proline [extracellular space] <-> Sodium [cytosol] + L-proline [cytosol]
   Genes: ERR2221380.contigs.RAST.CDS.2295

102. Putrescine-ABC transport, EC 3.6.3.31
   ATP [cytosol] + H2O [cytosol] + Putrescine [extracellular space] -> ADP [cytosol] + H+ [cytosol] + phosphate [cytosol] + Putrescine [cytosol]
   Genes: (ERR2221380.contigs.RAST.CDS.4657 or ERR2221380.contigs.RAST.CDS.2042 or ERR2221380.contigs.RAST.CDS.1075) and unknown gene and ERR2221380.contigs.RAST.CDS.2043 and unknown genes and (ERR2221380.contigs.RAST.CDS.2044 or ERR2221380.contigs.RAST.CDS.4656) and (ERR2221380.contigs.RAST.CDS.1073 or ERR2221380.contigs.RAST.CDS.4658 or ERR2221380.contigs.RAST.CDS.2041)

103. raffinose transport via ABC system (import)
   ATP [cytosol] + H2O [cytosol] + Raffinose [extracellular space] -> ADP [cytosol] + H+ [cytosol] + phosphate [cytosol] + Raffinose [cytosol]

104. riboflavin transport in via proton symport reversible
   H+ [extracellular space] + Riboflavin [extracellular space] <-> H+ [cytosol] + Riboflavin [cytosol]
   Genes: ERR2221380.contigs.RAST.CDS.4890 or ERR2221380.contigs.RAST.CDS.390

105. salicin transport via PEP:Pyr PTS
   Phosphoenolpyruvate [cytosol] + Salicin [extracellular space] -> Pyruvate [cytosol] + Salicin 6-phosphate [cytosol]
   Genes: unknown genes and (ERR2221380.contigs.RAST.CDS.3461 or ERR2221380.contigs.RAST.CDS.1407)

106. D sorbitol transport via PEPPyr PTS
   Phosphoenolpyruvate [cytosol] + D-glucitol [extracellular space] -> Pyruvate [cytosol] + D-Sorbitol 6-phosphate [cytosol]
   Genes: (ERR2221380.contigs.RAST.CDS.3461 or ERR2221380.contigs.RAST.CDS.1407) and unknown genes

107. L-serine reversible transport via proton symport
   H+ [extracellular space] + L-serine [extracellular space] <-> H+ [cytosol] + L-serine [cytosol]

108. Siroheme transport via ABC system
   ATP [cytosol] + H2O [cytosol] + Siroheme [extracellular space] -> ADP [cytosol] + H+ [cytosol] + phosphate [cytosol] + Siroheme [cytosol]

109. sulfate transport in via proton symport
   H+ [extracellular space] + sulfate [extracellular space] <-> H+ [cytosol] + sulfate [cytosol]

110. spermidine transport via ABC system, EC 3.6.3.31
   ATP [cytosol] + H2O [cytosol] + Spermidine [extracellular space] -> ADP [cytosol] + H+ [cytosol] + phosphate [cytosol] + Spermidine [cytosol]
   Genes: (ERR2221380.contigs.RAST.CDS.4658 or ERR2221380.contigs.RAST.CDS.1073 or ERR2221380.contigs.RAST.CDS.2041) and (ERR2221380.contigs.RAST.CDS.4656 or ERR2221380.contigs.RAST.CDS.2044) and (ERR2221380.contigs.RAST.CDS.2042 or ERR2221380.contigs.RAST.CDS.4657 or ERR2221380.contigs.RAST.CDS.1075) and unknown genes and ERR2221380.contigs.RAST.CDS.2043

111. stachyose transport via ABC system (import)
   ATP [cytosol] + H2O [cytosol] + Stachyose [extracellular space] -> ADP [cytosol] + H+ [cytosol] + phosphate [cytosol] + Stachyose [cytosol]

112. succinate transport via proton symport
   H+ [extracellular space] + Succinate [extracellular space] <-> H+ [cytosol] + Succinate [cytosol]
   Genes: ERR2221380.contigs.RAST.CDS.4209 or ERR2221380.contigs.RAST.CDS.4822 or ERR2221380.contigs.RAST.CDS.1717 or ERR2221380.contigs.RAST.CDS.1255 or ERR2221380.contigs.RAST.CDS.589 or ERR2221380.contigs.RAST.CDS.4425 or ERR2221380.contigs.RAST.CDS.3830 or ERR2221380.contigs.RAST.CDS.4621

113. sucrose transport via PEP:Pyr PTS, EC 2.7.1.69
   Phosphoenolpyruvate [cytosol] + Sucrose [extracellular space] -> Pyruvate [cytosol] + Sucrose 6-phosphate [cytosol]
   Genes: ERR2221380.contigs.RAST.CDS.1410 and (ERR2221380.contigs.RAST.CDS.1407 or ERR2221380.contigs.RAST.CDS.3461) and unknown gene and ERR2221380.contigs.RAST.CDS.1410

114. sulfoacetate transport via ABC system
   ATP [cytosol] + H2O [cytosol] + sulfoacetate [extracellular space] -> ADP [cytosol] + H+ [cytosol] + phosphate [cytosol] + sulfoacetate [cytosol]
   Genes: unknown genes and ERR2221380.contigs.RAST.CDS.3348

115. taurine transport via ABC system, EC 3.6.3.36
   ATP [cytosol] + H2O [cytosol] + Taurine [extracellular space] -> ADP [cytosol] + H+ [cytosol] + phosphate [cytosol] + Taurine [cytosol]
   Genes: unknown genes and ERR2221380.contigs.RAST.CDS.3348

116. thiamine transport via ABC system
   ATP [cytosol] + H2O [cytosol] + Thiamin [extracellular space] -> ADP [cytosol] + H+ [cytosol] + phosphate [cytosol] + Thiamin [cytosol]

117. trehalose transport via PEP:Pyr PTS, EC 2.7.1.69
   Phosphoenolpyruvate [cytosol] + Trehalose [extracellular space] -> Pyruvate [cytosol] + alpha,alpha-Trehalose 6-phosphate [cytosol]
   Genes: unknown genes and (ERR2221380.contigs.RAST.CDS.3461 or ERR2221380.contigs.RAST.CDS.1407) and unknown gene

118. Tetradecanoate transport via proton symport
   H+ [extracellular space] + tetradecanoate (n-C14:0) [extracellular space] -> H+ [cytosol] + tetradecanoate (n-C14:0) [cytosol]

119. L-tyrosine reversible transport via proton symport
   H+ [extracellular space] + L-tyrosine [extracellular space] <-> H+ [cytosol] + L-tyrosine [cytosol]

120. uracil transport in via proton symport
   H+ [extracellular space] + uracil [extracellular space] -> H+ [cytosol] + uracil [cytosol]
   Genes: ERR2221380.contigs.RAST.CDS.954

121. L-valine transport via ABC system
   ATP [cytosol] + H2O [cytosol] + L-valine [extracellular space] -> ADP [cytosol] + H+ [cytosol] + phosphate [cytosol] + L-valine [cytosol]
   Genes: ERR2221380.contigs.RAST.CDS.1567

122. L-valine reversible transport via proton symport
   H+ [extracellular space] + L-valine [extracellular space] <-> H+ [cytosol] + L-valine [cytosol]
   Genes: ERR2221380.contigs.RAST.CDS.3514 or ERR2221380.contigs.RAST.CDS.5337

123. xanthine transport in via proton symport
   H+ [extracellular space] + Xanthine [extracellular space] -> H+ [cytosol] + Xanthine [cytosol]
   Genes: ERR2221380.contigs.RAST.CDS.3219

124. D-xylose transport via ABC system
   ATP [cytosol] + H2O [cytosol] + aldehydo-D-xylose [extracellular space] -> ADP [cytosol] + H+ [cytosol] + phosphate [cytosol] + aldehydo-D-xylose [cytosol]

125. D-Xylose Reversible Transport
   aldehydo-D-xylose [extracellular space] <-> aldehydo-D-xylose [cytosol]
   Genes: ERR2221380.contigs.RAST.CDS.1080 or ERR2221380.contigs.RAST.CDS.1059 or ERR2221380.contigs.RAST.CDS.3388 or ERR2221380.contigs.RAST.CDS.2787 or ERR2221380.contigs.RAST.CDS.5260 or ERR2221380.contigs.RAST.CDS.1335 or ERR2221380.contigs.RAST.CDS.4830 or ERR2221380.contigs.RAST.CDS.2848 or ERR2221380.contigs.RAST.CDS.4839 or ERR2221380.contigs.RAST.CDS.2780 or ERR2221380.contigs.RAST.CDS.1614 or ERR2221380.contigs.RAST.CDS.740 or ERR2221380.contigs.RAST.CDS.1585 or ERR2221380.contigs.RAST.CDS.4731

126. Major Facilitator (Mfs) Tcdb:2.A.18.6.3
   L-glutamate [extracellular space] + Sodium [extracellular space] -> L-glutamate [cytosol] + Sodium [cytosol]
   Genes: ERR2221380.contigs.RAST.CDS.4983

127. Y+Lat2 Utilized Transport
   L-arginine [extracellular space] + Ornithine [cytosol] <-> L-arginine [cytosol] + Ornithine [extracellular space]
   Genes: ERR2221380.contigs.RAST.CDS.3171 or ERR2221380.contigs.RAST.CDS.2336 or ERR2221380.contigs.RAST.CDS.3510 or ERR2221380.contigs.RAST.CDS.2816

128. Major Facilitator(MFS) TCDB:2.A.1.14.6
   Chloride [extracellular space] <-> Chloride [cytosol]
   Genes: ERR2221380.contigs.RAST.CDS.1028 or ERR2221380.contigs.RAST.CDS.4812

129. Copper transport via ABC system, EC 3.6.3.4
   ATP [cytosol] + Cu2+ [extracellular space] + H2O [cytosol] -> ADP [cytosol] + Cu2+ [cytosol] + H+ [cytosol] + phosphate [cytosol]
   Genes: ERR2221380.contigs.RAST.CDS.3760 or ERR2221380.contigs.RAST.CDS.3598 or ERR2221380.contigs.RAST.CDS.4605 or ERR2221380.contigs.RAST.CDS.592 or ERR2221380.contigs.RAST.CDS.4729

130. Copper export via ATPase, EC 3.6.3, 3.6.3.4
   ATP [cytosol] + Cu2+ [cytosol] + H2O [cytosol] -> ADP [cytosol] + Cu2+ [extracellular space] + H+ [cytosol] + phosphate [cytosol]
   Genes: ERR2221380.contigs.RAST.CDS.3760 or ERR2221380.contigs.RAST.CDS.592 or ERR2221380.contigs.RAST.CDS.4605 or ERR2221380.contigs.RAST.CDS.3598 or ERR2221380.contigs.RAST.CDS.4729

131. magnesium transport via ABC system, EC 3.6.3.2
   ATP [cytosol] + H2O [cytosol] + magnesium [extracellular space] -> ADP [cytosol] + H+ [cytosol] + magnesium [cytosol] + phosphate [cytosol]

132. magnesium transport in/out via permease (no H+)
   magnesium [cytosol] <-> magnesium [extracellular space]
   Genes: ERR2221380.contigs.RAST.CDS.4785 or ERR2221380.contigs.RAST.CDS.4660

133. D-ribose transport out via ABC system
   ATP [cytosol] + H2O [cytosol] + D-ribose [cytosol] -> ADP [cytosol] + H+ [cytosol] + phosphate [cytosol] + D-ribose [extracellular space]
   Genes: unknown gene and ERR2221380.contigs.RAST.CDS.2960 and unknown genes

134. D-ribose transport via ABC system, EC 3.6.3.17
   ATP [cytosol] + H2O [cytosol] + D-ribose [extracellular space] -> ADP [cytosol] + H+ [cytosol] + phosphate [cytosol] + D-ribose [cytosol]
   Genes: unknown genes and ERR2221380.contigs.RAST.CDS.2960 and unknown gene

Subsystem: Transport, extracellular